Urea degradation in Micromonospora wenchangensis

Class: Nitrogen metabolism. Proteins placed by automatic annotation (unreviewed entries).

Sub-pathway: CO(2) and NH(3) from urea (urease route)
Step 1 of 1: urease (EC 3.5.1.5). Genes: ureB (B5D80_27455, A0A246REX7), ureA (B5D80_27460, A0A246RF48), ureC (B5D80_27450, A0A246RG19)
  urea + 2 H2O + H(+) = hydrogencarbonate + 2 NH4(+) [RHEA:20557]
